Carbapenem biosynthesis - Natrialbaceae archaeon AArc-T1-2
KEGG pathway nara00332
Organism: Natrialbaceae archaeon AArc-T1-2 (Prokaryotes > Archaea > Methanobacteriota > Natrarchaeobaculum)
Derived from the reference map by orthology, which does not show that the pathway is active here.
Class: Metabolism > Biosynthesis of other secondary metabolites

Carbapenems are broad-spectrum beta-lactam antibiotics, which are often considered as the antibiotics of last resort. A naturally occurring carbapenem, thienamycin, was first discovered in Streptomyces cattleya. This diagram shows how a simple carbapenem, carbapenem-3-carboxylate, is synthesized from malonyl-CoA and pyrroline-5-carboxylate. For structurally complex carbapenems, such as thienamycin, olivanic acid, epi-thienamycin and carbapenems of the OA-6129 group, uncertainty remains about the mechanism and timing for the inversion of the C-5 carbapenam bridgehead, the desaturation of the C-2/C-3 bond and the attachment of the C-2 and C-6 side chains.

Reactions:
- L-Glutamate => L-Glutamyl 5-phosphate. ATP + L-Glutamate <=> ADP + L-Glutamyl 5-phosphate (R00239, EC 2.7.2.11). Catalysed by glutamate 5-kinase: proB (QQ977_00090).
- L-Glutamyl 5-phosphate => L-Glutamate 5-semialdehyde. L-Glutamate 5-semialdehyde + Orthophosphate + NADP+ <=> L-Glutamyl 5-phosphate + NADPH + H+ (R03313, EC 1.2.1.41). Catalysed by glutamate-5-semialdehyde dehydrogenase: QQ977_00095.
